A KEGG organism pathway
Organism: Mycolicibacterium phocaicum (Prokaryotes > Bacteria > Actinomycetota > Mycolicibacterium)
Genes are placed on KEGG's reference pathway by orthology. The organism may not use every step.

Genes:
  MPHO_36390: N-acetylmuramoyl-L-alanine amidase [K01448; EC 3.5.1.28]
  MPHO_38370: N-acetylmuramoyl-L-alanine amidase [K01448; EC 3.5.1.28]
  MPHO_24460: trypsin [K04771; EC 3.4.21.107]
  ppiA (MPHO_36130): peptidyl-prolyl cis-trans isomerase [K03767; EC 5.2.1.8]

The pathway described above: Cationic antimicrobial peptide (CAMP) resistance - Mycolicibacterium phocaicum
KEGG pathway mphu01503
Class: Human Diseases > Drug resistance: antimicrobial
